# External stimuli response > pathogen > defense mechanisms > defensin activities

Organism: Arabidopsis thaliana
Source: MapMan bin assignment (MapMan store resource 532)

External stimuli response > pathogen > defense mechanisms > defensin activities > defensin (PDF1) (7):
- LCR67 (low-molecular-weight cysteine-rich 67)
- PDF1.2 (plant defensin 1.2)
- PDF1.2b (plant defensin 1.2b)
- PDF1.2c (plant defensin 1.2C)
- PDF1.3 (plant defensin 1.3)
- PDF1.4 (defensin-like protein)
- PDF1.5 (plant defensin 1.5)

External stimuli response > pathogen > defense mechanisms > defensin activities > defensin (PDF2) (9):
PDF2.5, LCR76, LCR66, LCR69, LCR75, PDF2.1, LCR73, LCR68, LCR72

External stimuli response > pathogen > defense mechanisms > defensin activities > defensin (PDF3) (34):
- LCR28 (low-molecular-weight cysteine-rich 28)
- LCR42 (low-molecular-weight cysteine-rich 42)
- LCR19 (low-molecular-weight cysteine-rich 19)
- LCR13 (low-molecular-weight cysteine-rich 13)
- LCR37 (low-molecular-weight cysteine-rich 37)
- LCR41 (low-molecular-weight cysteine-rich 41)
- LCR21 (low-molecular-weight cysteine-rich 21)
- LCR31 (low-molecular-weight cysteine-rich 31)
- LCR52 (low-molecular-weight cysteine-rich 52)
- LCR26 (low-molecular-weight cysteine-rich 26)
- LCR16 (low-molecular-weight cysteine-rich 16)
- LCR32 (low-molecular-weight cysteine-rich 32)
- AT1G14755 (S locus-related glycoprotein 1 (SLR1) binding pollen coat protein family)
- LCR53 (low-molecular-weight cysteine-rich 53)
- LCR38 (low-molecular-weight cysteine-rich 38)
- LCR29 (low-molecular-weight cysteine-rich 29)
- LCR57 (low-molecular-weight cysteine-rich 57)
- LCR4 (low-molecular-weight cysteine-rich 4)
- LCR58 (low-molecular-weight cysteine-rich 58)
- LCR40 (low-molecular-weight cysteine-rich 40)
- LCR14 (low-molecular-weight cysteine-rich 14)
- LCR39 (low-molecular-weight cysteine-rich 39)
- LCR2 (low-molecular-weight cysteine-rich 2)
- LCR5 (low-molecular-weight cysteine-rich 5)
- LCR55 (low-molecular-weight cysteine-rich 55)
- LCR23 (low-molecular-weight cysteine-rich 23)
- LCR22 (low-molecular-weight cysteine-rich 22)
- LCR80 (low-molecular-weight cysteine-rich 80)
- LCR10 (low-molecular-weight cysteine-rich 10)
- LCR56 (low-molecular-weight cysteine-rich 56)
- LCR12 (low-molecular-weight cysteine-rich 12)
- LCR25 (low-molecular-weight cysteine-rich 25)
- LCR59 (low-molecular-weight cysteine-rich 59)
- LCR17 (low-molecular-weight cysteine-rich 17)

Identifier: 26.9.3.2
Parent bin: External stimuli response > pathogen > defense mechanisms
Child terms with annotated genes: External stimuli response > pathogen > defense mechanisms > defensin activities > defensin (PDF1) (7); External stimuli response > pathogen > defense mechanisms > defensin activities > defensin (PDF2) (9); External stimuli response > pathogen > defense mechanisms > defensin activities > defensin (PDF3) (34)
